Unassigned in Bacteroides thetaiotaomicron 7330
Subsystem of AGORA2 Bacteroides thetaiotaomicron 7330, a genome-scale metabolic model of Bacteroides thetaiotaomicron 7330, version 2.01. It holds 4 reactions and 8 genes.

reaction | equation | compartment | EC | gene rule | PMID
OAADC: Oxaloacetate Decarboxylase | H+ + Oxaloacetate -> CO2 + Pyruvate | cytosol | 1.1.1.38, 1.1.1.40, 4.1.1.-, 4.1.1.3 | Bacteroides_thetaiotaomicron_7330__.RAST.CDS.1350 or (Bacteroides_thetaiotaomicron_7330__.RAST.CDS.1351 or Bacteroides_thetaiotaomicron_7330__.RAST.CDS.2914) or (Bacteroides_thetaiotaomicron_7330__.RAST.CDS.1352 or Bacteroides_thetaiotaomicron_7330__.RAST.CDS.1360 or Bacteroides_thetaiotaomicron_7330__.RAST.CDS.3797) | -
r0339: ATP:(R)-Glycerate 3-Phosphotransferase Ec:2.7.1.31 | ATP + D-glycerate -> 3-Phospho-D-glycerate + ADP + H+ | cytosol | 2.7.1.31 | Bacteroides_thetaiotaomicron_7330__.RAST.CDS.1845 | -
r0422: Isocitrate:NADP+ Oxidoreductase (Decarboxylating) Ec:1.1.1.42 | Isocitrate + NADP+ <-> oxalatosuccinate(3-) + H+ + NADPH | cytosol | 1.1.1.42 | Bacteroides_thetaiotaomicron_7330__.RAST.CDS.992 | -
r0082: Oxalosuccinate:NADP+ Oxidoreductase (Decarboxylating) Ec:1.1.1.42 | oxalatosuccinate(3-) + H+ -> 2-Oxoglutarate + CO2 | cytosol | 1.1.1.42 | Bacteroides_thetaiotaomicron_7330__.RAST.CDS.992 | -

Genes: Bacteroides_thetaiotaomicron_7330__.RAST.CDS.1350, Bacteroides_thetaiotaomicron_7330__.RAST.CDS.1351, Bacteroides_thetaiotaomicron_7330__.RAST.CDS.2914, Bacteroides_thetaiotaomicron_7330__.RAST.CDS.1352, Bacteroides_thetaiotaomicron_7330__.RAST.CDS.1360, Bacteroides_thetaiotaomicron_7330__.RAST.CDS.3797, Bacteroides_thetaiotaomicron_7330__.RAST.CDS.992, Bacteroides_thetaiotaomicron_7330__.RAST.CDS.1845